Organism: Vreelandella azerica. Proteins placed by automatic annotation (unreviewed entries).

Sub-pathway: GMP from guanine
Step 1 of 1: hypoxanthine phosphoribosyltransferase (EC 2.4.2.8); xanthine phosphoribosyltransferase (EC 2.4.2.22). Genes: gpt (HLB35_10685, A0A7Y3TXK7)
  GMP + diphosphate = guanine + 5-phospho-alpha-D-ribose 1-diphosphate [RHEA:25424]
  IMP + diphosphate = hypoxanthine + 5-phospho-alpha-D-ribose 1-diphosphate [RHEA:17973]
  XMP + diphosphate = xanthine + 5-phospho-alpha-D-ribose 1-diphosphate [RHEA:10800]

Pathway: GMP biosynthesis via salvage pathway (purine metabolism) in Vreelandella azerica.
